Organism: Oryza brachyantha
Source: MapMan bin assignment (PLAZA 5.0)

Genes assigned to this bin (1):
- LOC102708989 (methylthioribose kinase 1)

MapMan bin: Amino acid metabolism > biosynthesis > aspartate family > aspartate-derived amino acids > methionine > salvage pathway > methylthioribose kinase (MTK)
Identifier: 4.1.2.2.6.4.2
Parent bin: Amino acid metabolism > biosynthesis > aspartate family > aspartate-derived amino acids > methionine > salvage pathway
